# Terpenoid backbone biosynthesis - Mucilaginibacter xinganensis
KEGG pathway muc00900
Organism: Mucilaginibacter xinganensis (Prokaryotes > Bacteria > Bacteroidota > Mucilaginibacter)
The steps and any description are KEGG's general ones. This genome's genes are matched to them by orthology.
Class: Metabolism > Metabolism of terpenoids and polyketides

Terpenoids, also known as isoprenoids, are a large class of natural products consisting of isoprene (C5) units. There are two biosynthetic pathways, the mevalonate pathway and the non-mevalonate pathway or the MEP/DOXP pathway, for the terpenoid building blocks: isopentenyl diphosphate (IPP) and dimethylallyl diphosphate (DMAPP). The action of prenyltransferases then generates higher-order building blocks: geranyl diphosphate (GPP), farsenyl diphosphate (FPP), and geranylgeranyl diphosphate (GGPP), which are the precursors of monoterpenoids (C10), sesquiterpenoids (C15), and diterpenoids (C20), respectively. Condensation of these building blocks gives rise to the precursors of sterols (C30) and carotenoids (C40). The MEP/DOXP pathway is absent in higher animals and fungi, but in green plants the MEP/DOXP and mevalonate pathways co-exist in separate cellular compartments. The MEP/DOXP pathway, operating in the plastids, is responsible for the formation of essential oil monoterpenes and linalyl acetate, some sesquiterpenes, diterpenes, and carotenoids and phytol. The mevalonate pathway, operating in the cytosol, gives rise to triterpenes, sterols, and most sesquiterpenes.

C5 isoprenoid biosynthesis, non-mevalonate pathway (module M00096, complete in this genome):
Step 1: D-Glyceraldehyde 3-phosphate + Pyruvate <=> 1-Deoxy-D-xylulose 5-phosphate. Pyruvate + D-Glyceraldehyde 3-phosphate <=> 1-Deoxy-D-xylulose 5-phosphate + CO2 (R05636, EC 2.2.1.7). Catalysed by 1-deoxy-D-xylulose-5-phosphate synthase: MuYL_4171.
Step 2: 1-Deoxy-D-xylulose 5-phosphate => 2-C-Methyl-D-erythritol 4-phosphate. 2-C-Methyl-D-erythritol 4-phosphate + NADP+ <=> 1-Deoxy-D-xylulose 5-phosphate + NADPH + H+ (R05688, EC 1.1.1.267). Catalysed by 1-deoxy-D-xylulose-5-phosphate reductoisomerase: MuYL_2599.
Step 3: 2-C-Methyl-D-erythritol 4-phosphate => 4-(Cytidine 5'-diphospho)-2-C-methyl-D-erythritol. 2-C-Methyl-D-erythritol 4-phosphate + CTP <=> 4-(Cytidine 5'-diphospho)-2-C-methyl-D-erythritol + Diphosphate (R05633, EC 2.7.7.60). Catalysed by 2-C-methyl-D-erythritol 4-phosphate cytidylyltransferase: MuYL_1921.
Step 4: 4-(Cytidine 5'-diphospho)-2-C-methyl-D-erythritol => 2-Phospho-4-(cytidine 5'-diphospho)-2-C-methyl-D-erythritol. 4-(Cytidine 5'-diphospho)-2-C-methyl-D-erythritol + ATP <=> 2-Phospho-4-(cytidine 5'-diphospho)-2-C-methyl-D-erythritol + ADP (R05634, EC 2.7.1.148). Catalysed by 4-diphosphocytidyl-2-C-methyl-D-erythritol kinase: MuYL_1870.
Step 5: 2-Phospho-4-(cytidine 5'-diphospho)-2-C-methyl-D-erythritol => 2-C-Methyl-D-erythritol 2,4-cyclodiphosphate. 2-Phospho-4-(cytidine 5'-diphospho)-2-C-methyl-D-erythritol <=> 2-C-Methyl-D-erythritol 2,4-cyclodiphosphate + CMP (R05637, EC 4.6.1.12). Catalysed by 2-C-methyl-D-erythritol 2,4-cyclodiphosphate synthase: MuYL_4191.
Step 6: 2-C-Methyl-D-erythritol 2,4-cyclodiphosphate => 1-Hydroxy-2-methyl-2-butenyl 4-diphosphate. 2-C-Methyl-D-erythritol 2,4-cyclodiphosphate + 2 Reduced ferredoxin <=> 1-Hydroxy-2-methyl-2-butenyl 4-diphosphate + H2O + 2 Oxidized ferredoxin (R08689, EC 1.17.7.1). Catalysed by (E)-4-hydroxy-3-methylbut-2-enyl-diphosphate synthase: MuYL_0187. Alternatively: 1-Hydroxy-2-methyl-2-butenyl 4-diphosphate + H2O + Oxidized flavodoxin <=> 2-C-Methyl-D-erythritol 2,4-cyclodiphosphate + Reduced flavodoxin (R10859, EC 1.17.7.3). Catalysed by (E)-4-hydroxy-3-methylbut-2-enyl-diphosphate synthase: MuYL_0187.
Step 7: 1-Hydroxy-2-methyl-2-butenyl 4-diphosphate => Isopentenyl diphosphate. 1-Hydroxy-2-methyl-2-butenyl 4-diphosphate + 2 Reduced ferredoxin + 2 H+ <=> Isopentenyl diphosphate + 2 Oxidized ferredoxin + H2O (R05884, EC 1.17.7.4). Catalysed by 4-hydroxy-3-methylbut-2-en-1-yl diphosphate reductase: MuYL_0238.
Step 8: Isopentenyl diphosphate <=> Dimethylallyl diphosphate (R01123, EC 5.3.3.2). Catalysed by isopentenyl-diphosphate Delta-isomerase: MuYL_4806.

C10-C20 isoprenoid biosynthesis, bacteria (module M00364, complete in this genome):
Step 1: Dimethylallyl diphosphate + Isopentenyl diphosphate => Geranyl diphosphate. Dimethylallyl diphosphate + Isopentenyl diphosphate <=> Diphosphate + Geranyl diphosphate (R01658, EC 2.5.1.1). Catalysed by geranylgeranyl diphosphate synthase, type II: MuYL_2921.
Step 2: Geranyl diphosphate + Isopentenyl diphosphate => trans,trans-Farnesyl diphosphate. Geranyl diphosphate + Isopentenyl diphosphate <=> Diphosphate + trans,trans-Farnesyl diphosphate (R02003, EC 2.5.1.10). Catalysed by geranylgeranyl diphosphate synthase, type II: MuYL_2921.
Step 3: trans,trans-Farnesyl diphosphate + Isopentenyl diphosphate => Geranylgeranyl diphosphate. trans,trans-Farnesyl diphosphate + Isopentenyl diphosphate <=> Diphosphate + Geranylgeranyl diphosphate (R02061, EC 2.5.1.29). Catalysed by geranylgeranyl diphosphate synthase, type II: MuYL_2921.

Further reactions:
Acetyl-CoA <=> Acetoacetyl-CoA. 2 Acetyl-CoA <=> CoA + Acetoacetyl-CoA (R00238, EC 2.3.1.9). Catalysed by acetyl-CoA C-acetyltransferase: MuYL_2675.
trans-Anhydromevalonate 5-phosphate => Isopentenyl phosphate. trans-Anhydromevalonate 5-phosphate <=> Isopentenyl phosphate + CO2 (R12895, EC 4.1.1.126). Catalysed by flavin prenyltransferase: MuYL_2217.
1-Hydroxy-2-methyl-2-butenyl 4-diphosphate => Dimethylallyl diphosphate. Dimethylallyl diphosphate + 2 Oxidized ferredoxin + H2O <=> 1-Hydroxy-2-methyl-2-butenyl 4-diphosphate + 2 Reduced ferredoxin + 2 H+ (R08210, EC 1.17.7.4). Catalysed by 4-hydroxy-3-methylbut-2-en-1-yl diphosphate reductase: MuYL_0238.
trans,trans-Farnesyl diphosphate => di-trans,poly-cis-Undecaprenyl diphosphate. trans,trans-Farnesyl diphosphate + 8 Isopentenyl diphosphate <=> di-trans,poly-cis-Undecaprenyl diphosphate + 8 Diphosphate (R06447, EC 2.5.1.31). Catalysed by undecaprenyl diphosphate synthase: MuYL_1385.
trans,trans-Farnesyl diphosphate => all-trans-Octaprenyl diphosphate. trans,trans-Farnesyl diphosphate + 5 Isopentenyl diphosphate <=> all-trans-Octaprenyl diphosphate + 5 Diphosphate (R09248, EC 2.5.1.90). Catalysed by octaprenyl-diphosphate synthase: MuYL_4798.
(2E,6E)-Farnesol <=> 2-trans,6-trans-Farnesal. (2E,6E)-Farnesol + NAD+ <=> 2-trans,6-trans-Farnesal + NADH + H+ (R10412, EC 1.1.1.354). Catalysed by NAD+-dependent farnesol dehydrogenase: MuYL_4365.

Modules complete in this genome:
C10-C20 isoprenoid biosynthesis, bacteria (M00364)
C5 isoprenoid biosynthesis, non-mevalonate pathway (M00096)
